# Zfpl1
Organism: Mus musculus (translated from human by orthology)
Identifier: Q9DB43
Protein name: Zinc finger protein-like 1

Regulation collected from pathway and interaction resources:
E2f4 (Transcription factor E2F4) regulates transcription of Zfpl1 [ENCODE-proximal, HTRIdb; PMID 17531812]
Binding partners, no direction known: Atp5mf [HPRD, SPIKE; PMID 16169070]; Ergic3 [HINT, HuRI, IntAct; PMID 33961781, 32296183]